Tetrahydrofolate biosynthesis in Fervidicella metallireducens AeB

Class: Cofactor biosynthesis. Proteins placed by automatic annotation (unreviewed entries).

Sub-pathway: 2-amino-4-hydroxy-6-hydroxymethyl-7,8-dihydropteridine diphosphate from 7,8-dihydroneopterin triphosphate
Step 4 of 4: 2-amino-4-hydroxy-6-hydroxymethyldihydropteridine diphosphokinase (EC 2.7.6.3). Genes: Q428_02820 (A0A017RY89)
  6-hydroxymethyl-7,8-dihydropterin + ATP = (7,8-dihydropterin-6-yl)methyl diphosphate + AMP + H(+) [RHEA:11412]

Sub-pathway: 7,8-dihydrofolate from 2-amino-4-hydroxy-6-hydroxymethyl-7,8-dihydropteridine diphosphate and 4-aminobenzoate
Step 1 of 2: dihydropteroate synthase (EC 2.5.1.15). Genes: Q428_02815 (A0A017RX73)
  (7,8-dihydropterin-6-yl)methyl diphosphate + 4-aminobenzoate = 7,8-dihydropteroate + diphosphate [RHEA:19949]
